B8A1A6
Organism: Zea mays

Receptors in cell-cell communication lists:
- A0A1D6PS32: listed by PlantPhoneDB; from orthologs
- A0A1D6PS33: listed by PlantPhoneDB; from orthologs
- A0A3L6DZ27: listed by PlantPhoneDB; from orthologs
- A0A3L6E0H5: listed by PlantPhoneDB; from orthologs
- A0A3L6E3K6: listed by PlantPhoneDB; from orthologs
- A0A3L6F6I2: listed by PlantPhoneDB; from orthologs
- LOC100217111: listed by PlantPhoneDB; from orthologs
- LOC100280155: listed by PlantPhoneDB; from orthologs
- LOC109940759: listed by PlantPhoneDB; from orthologs
- Zm00001eb298390: listed by PlantPhoneDB; from orthologs